Organism: Hymenobacter crusticola. Proteins placed by automatic annotation (unreviewed entries).

Member: beta-ketoacyl-[acyl-carrier-protein] synthase III (EC 2.3.1.180). Genes: fabH (BXP70_06450, A0A243WGS8), fabH (BXP70_07295, A0A243WH80)
  malonyl-[ACP] + acetyl-CoA + H(+) = 3-oxobutanoyl-[ACP] + CO2 + CoA [RHEA:12080]
Member: 3-oxoacyl-[acyl-carrier-protein] reductase (EC 1.1.1.100). Genes: BXP70_18175 (A0A243WBV1)
  a (3R)-hydroxyacyl-[ACP] + NADP(+) = a 3-oxoacyl-[ACP] + NADPH + H(+) [RHEA:17397]
Member: beta-ketoacyl-[acyl-carrier-protein] synthase I (EC 2.3.1.41); beta-ketoacyl-[acyl-carrier-protein] synthase II (EC 2.3.1.179). Genes: BXP70_18820 (A0A243W9T3), BXP70_14870 (A0A243WBU3)
  a fatty acyl-[ACP] + malonyl-[ACP] + H(+) = a 3-oxoacyl-[ACP] + holo-[ACP] + CO2 [RHEA:22836]
  (9Z)-hexadecenoyl-[ACP] + malonyl-[ACP] + H(+) = 3-oxo-(11Z)-octadecenoyl-[ACP] + holo-[ACP] + CO2 [RHEA:55040]
Other members. Genes: acpP (BXP70_14865, A0A243WDE7), BXP70_06440 (A0A243WFA0)

Pathway: fatty acid biosynthesis (lipid metabolism) in Hymenobacter crusticola.
